One subsystem of EMBL GEMs Microbacterium foliorum DSM 12966, a genome-scale metabolic model of Microbacterium foliorum DSM 12966: 3 reactions and 3 genes.
The model file names no subsystems; reactions are grouped by the subsystem or pathway that their identifiers have in BiGG, VMH, KEGG or MetaCyc, so a group may be only a fragment of its pathway.

- H2O + Two linked disacharide pentapeptide and tripeptide murein units (uncrosslinked, middle of chain) → D-Alanine + Two linked disacharide tetrapeptide and tripeptide murein units (uncrosslinked, middle of chain) in the periplasm. Murein D,D-carboxypeptidase (murein5p3p) (periplasm) (EC 3.4.16.4), no gene assigned.
- 2 Undecaprenyl-diphospho-N-acetylmuramoyl-(N-acetylglucosamine)-L-ala-D-glu-meso-2,6-diaminopimeloyl-D-ala-D-ala [cytosol] → 2 H+ [cytosol] + 2 Undecaprenyl diphosphate [cytosol] + Two linked disacharide pentapeptide murein units (uncrosslinked, middle of chain) [periplasm]. Murein polymerizing transglycosylase, encoded by DXT68_RS10540 or DXT68_RS12670.
- Two linked disacharide pentapeptide murein units (uncrosslinked, middle of chain) → D-Alanyl-D-alanine + Two disacharide linked murein units, pentapeptide corsslinked tripeptide (A2pm->A2pm) (middle of chain) in the periplasm. Murein crosslinking transpeptidase 1B:(A2pm->A2pm) (periplasm), encoded by DXT68_RS00135.

Subsystem: Murein Biosynthesis